Organism: Brevibacillus borstelensis AK1. Proteins placed by automatic annotation (unreviewed entries).

Sub-pathway: NH(3) and pyruvate from L-alanine
Step 1 of 1: alanine dehydrogenase (EC 1.4.1.1). Genes: I532_21740 (M8D2S0), I532_06735 (M8DBM7)
  L-alanine + NAD(+) + H2O = pyruvate + NH4(+) + NADH + H(+) [RHEA:18405]

Pathway: L-alanine degradation via dehydrogenase pathway (amino-acid degradation) in Brevibacillus borstelensis AK1.
